Polypeptide chain elongation in Astatotilapia calliptera

Class: Protein biosynthesis. Proteins placed by automatic annotation (unreviewed entries).

Member: protein-synthesizing GTPase (EC 3.6.5.3). Genes: GFM1 (A0A3P8Q4W9)
  GTP + H2O = GDP + phosphate + H(+) [RHEA:19669]
